# Cell cycle organisation > organellar DNA replication > DNA recombination > recombination mediator (RAD52)

Organism: Olea europaea
Source: MapMan bin assignment (PLAZA 5.0)

Genes assigned to this bin (2):
- Oeu020000.2
- Oeu028619.1

Identifier: 13.5.7.2
Parent bin: Cell cycle organisation > organellar DNA replication > DNA recombination
